Organism: Ictidomys tridecemlineatus. Proteins placed by automatic annotation (unreviewed entries).

Member: phosphatidylinositol-4,5-bisphosphate 3-kinase (EC 2.7.1.153). Genes: LOC101962660 (I3ME19), LOC101965906 (I3MS63), ENSSTOG00000029865.1 (A0A287CTZ7)
  a 1,2-diacyl-sn-glycero-3-phospho-(1D-myo-inositol-4,5-bisphosphate) + ATP = a 1,2-diacyl-sn-glycero-3-phospho-(1D-myo-inositol-3,4,5-trisphosphate) + ADP + H(+) [RHEA:21292]
Member: phosphatidylinositol-4,5-bisphosphate 3-kinase (EC 2.7.1.153); phosphatidylinositol 3-kinase (EC 2.7.1.137). Genes: Pik3cd (I3MAN9)
  a 1,2-diacyl-sn-glycero-3-phospho-(1D-myo-inositol-4,5-bisphosphate) + ATP = a 1,2-diacyl-sn-glycero-3-phospho-(1D-myo-inositol-3,4,5-trisphosphate) + ADP + H(+) [RHEA:21292]
  a 1,2-diacyl-sn-glycero-3-phospho-(1D-myo-inositol) + ATP = a 1,2-diacyl-sn-glycero-3-phospho-(1D-myo-inositol-3-phosphate) + ADP + H(+) [RHEA:12709]
  1-octadecanoyl-2-(5Z,8Z,11Z,14Z)-eicosatetraenoyl-sn-glycero-3-phospho-1D-myo-inositol 4,5-bisphosphate + ATP = 1-octadecanoyl-2-(5Z,8Z,11Z,14Z-eicosatetraenoyl)-sn-glycero-3-phospho-(1D-myo-inositol 3,4,5-triphosphate) + ADP + H(+) [RHEA:43396]
Member: phosphatidylinositol-4,5-bisphosphate 3-kinase (EC 2.7.1.153); non-specific serine/threonine protein kinase (EC 2.7.11.1); phosphatidylinositol 3-kinase (EC 2.7.1.137); phosphatidylinositol-4-phosphate 3-kinase (EC 2.7.1.154). Genes: Pik3cg (I3LYL9)
  a 1,2-diacyl-sn-glycero-3-phospho-(1D-myo-inositol-4,5-bisphosphate) + ATP = a 1,2-diacyl-sn-glycero-3-phospho-(1D-myo-inositol-3,4,5-trisphosphate) + ADP + H(+) [RHEA:21292]
  L-seryl-[protein] + ATP = O-phospho-L-seryl-[protein] + ADP + H(+) [RHEA:17989]
  a 1,2-diacyl-sn-glycero-3-phospho-(1D-myo-inositol) + ATP = a 1,2-diacyl-sn-glycero-3-phospho-(1D-myo-inositol-3-phosphate) + ADP + H(+) [RHEA:12709]
  a 1,2-diacyl-sn-glycero-3-phospho-(1D-myo-inositol 4-phosphate) + ATP = a 1,2-diacyl-sn-glycero-3-phospho-(1D-myo-inositol-3,4-bisphosphate) + ADP + H(+) [RHEA:18373]
Member: phosphatidylinositol-4,5-bisphosphate 3-kinase (EC 2.7.1.153); non-specific serine/threonine protein kinase (EC 2.7.11.1); phosphatidylinositol 3-kinase (EC 2.7.1.137). Genes: Pik3ca (I3MK14)
  a 1,2-diacyl-sn-glycero-3-phospho-(1D-myo-inositol-4,5-bisphosphate) + ATP = a 1,2-diacyl-sn-glycero-3-phospho-(1D-myo-inositol-3,4,5-trisphosphate) + ADP + H(+) [RHEA:21292]
  L-seryl-[protein] + ATP = O-phospho-L-seryl-[protein] + ADP + H(+) [RHEA:17989]
  a 1,2-diacyl-sn-glycero-3-phospho-(1D-myo-inositol) + ATP = a 1,2-diacyl-sn-glycero-3-phospho-(1D-myo-inositol-3-phosphate) + ADP + H(+) [RHEA:12709]
  1-octadecanoyl-2-(5Z,8Z,11Z,14Z)-eicosatetraenoyl-sn-glycero-3-phospho-1D-myo-inositol 4,5-bisphosphate + ATP = 1-octadecanoyl-2-(5Z,8Z,11Z,14Z-eicosatetraenoyl)-sn-glycero-3-phospho-(1D-myo-inositol 3,4,5-triphosphate) + ADP + H(+) [RHEA:43396]
  1,2-dioctanoyl-sn-glycero-3-phospho-(1D-myo-inositol-4,5-bisphosphate) + ATP = 1,2-dioctanoyl-sn-glycero-3-phospho-(1D-myo-inositol-3,4,5-trisphosphate) + ADP + H(+) [RHEA:55632]
Member: phosphatidylinositol-4,5-bisphosphate 3-kinase (EC 2.7.1.153); non-specific serine/threonine protein kinase (EC 2.7.11.1). Genes: Pik3cb (I3LY96)
  a 1,2-diacyl-sn-glycero-3-phospho-(1D-myo-inositol-4,5-bisphosphate) + ATP = a 1,2-diacyl-sn-glycero-3-phospho-(1D-myo-inositol-3,4,5-trisphosphate) + ADP + H(+) [RHEA:21292]
  L-seryl-[protein] + ATP = O-phospho-L-seryl-[protein] + ADP + H(+) [RHEA:17989]
  1-octadecanoyl-2-(5Z,8Z,11Z,14Z)-eicosatetraenoyl-sn-glycero-3-phospho-1D-myo-inositol 4,5-bisphosphate + ATP = 1-octadecanoyl-2-(5Z,8Z,11Z,14Z-eicosatetraenoyl)-sn-glycero-3-phospho-(1D-myo-inositol 3,4,5-triphosphate) + ADP + H(+) [RHEA:43396]
Member: phosphatidylinositol-4,5-bisphosphate 3-kinase (EC 2.7.1.153); phosphatidylinositol 3-kinase (EC 2.7.1.137). Genes: Pik3cd (A0A287D7P4)
  a 1,2-diacyl-sn-glycero-3-phospho-(1D-myo-inositol-4,5-bisphosphate) + ATP = a 1,2-diacyl-sn-glycero-3-phospho-(1D-myo-inositol-3,4,5-trisphosphate) + ADP + H(+) [RHEA:21292]
  1-octadecanoyl-2-(5Z,8Z,11Z,14Z)-eicosatetraenoyl-sn-glycero-3-phospho-1D-myo-inositol 4,5-bisphosphate + ATP = 1-octadecanoyl-2-(5Z,8Z,11Z,14Z-eicosatetraenoyl)-sn-glycero-3-phospho-(1D-myo-inositol 3,4,5-triphosphate) + ADP + H(+) [RHEA:43396]
  a 1,2-diacyl-sn-glycero-3-phospho-(1D-myo-inositol) + ATP = a 1,2-diacyl-sn-glycero-3-phospho-(1D-myo-inositol-3-phosphate) + ADP + H(+) [RHEA:12709]

Pathway: phosphatidylinositol phosphate biosynthesis (phospholipid metabolism) in Ictidomys tridecemlineatus.
